Organism: Acinetobacter haemolyticus CIP 64.3 = MTCC 9819. Proteins placed by automatic annotation (unreviewed entries).

Sub-pathway: phosphatidylethanolamine from CDP-diacylglycerol
Step 2 of 2: phosphatidylserine decarboxylase (EC 4.1.1.65). Genes: psd (F927_00886, N9FCU7)
  a 1,2-diacyl-sn-glycero-3-phospho-L-serine + H(+) = a 1,2-diacyl-sn-glycero-3-phosphoethanolamine + CO2 [RHEA:20828]

Pathway: phosphatidylethanolamine biosynthesis (phospholipid metabolism) in Acinetobacter haemolyticus CIP 64.3 = MTCC 9819.
